MapMan bin: Protein translocation > endoplasmic reticulum > co-translational insertion system > SRP (signal recognition particle) receptor complex
Species: Saccharum spontaneum
Database: MapMan bin assignment (PLAZA 5.0)
Identifier: 23.3.1.2
Parent bin: Protein translocation > endoplasmic reticulum > co-translational insertion system
Child terms with annotated genes: Protein translocation > endoplasmic reticulum > co-translational insertion system > SRP (signal recognition particle) receptor complex > component SR-alpha (6); Protein translocation > endoplasmic reticulum > co-translational insertion system > SRP (signal recognition particle) receptor complex > component SR-beta (8)

Protein translocation > endoplasmic reticulum > co-translational insertion system > SRP (signal recognition particle) receptor complex > component SR-alpha (6):
Sspon.01G0000270-1A, Sspon.01G0000270-1T, Sspon.01G0000270-2B, Sspon.01G0000270-3C, Sspon.01G0000270-4D, Sspon.07G0013570-2D

Protein translocation > endoplasmic reticulum > co-translational insertion system > SRP (signal recognition particle) receptor complex > component SR-beta (8):
Sspon.06G0022040-1B, Sspon.07G0028040-2C, Sspon.07G0028040-3D, Sspon.07G0028040-1B, Sspon.06G0007100-2D, Sspon.06G0022040-2C, Sspon.07G0028040-1P, Sspon.06G0007100-1A
